familial hypercholanemia 3
Mus musculus, Rat Genome Database disease ontology annotations

A steroid inherited metabolic disorder characterized by onset of symptoms, including jaundice and failure to thrive, in early infancy that has material basis in homozygous or compound heterozygous mutation in the BAAT gene on chromosome 9q31.

Identifier: DOID:0061180
Synonyms: BAAT-RELATED CONDITION; BACD1; BILE ACID CONJUGATION DEFECT 1; FHCA3; Hypercholanemia, familial 3
Parent terms: is a autosomal recessive disease; is a Avitaminosis; is a Familial Hypercholanemia
Evidence codes: ISO sequence orthology

Genes annotated directly (1):
- Baat (bile acid-Coenzyme A: amino acid N-acyltransferase): ISO from OMIM; ISO from ClinVar PMID:17495420
